Pentose phosphate pathway in Pyrobaculum oguniense (strain DSM 13380 / JCM 10595 / TE7)
Subsystem of Path2Models BMID000000142021, a genome-scale metabolic model of Pyrobaculum oguniense (strain DSM 13380 / JCM 10595 / TE7). It holds 20 reactions and 17 genes.
The model assigns no subsystems; reactions are grouped by the KEGG pathway of their KEGG reaction, so a group may be only a fragment of its pathway. Arrows are two-way because the pipeline did not curate directions.

1. D-fructose-1,6-bisphosphate D-glyceraldehyde-3-phosphate-lyase (glycerone-phosphate-forming) (MNXR2184_i), EC 4.1.2.13
   D-fructofuranose 1,6-bisphosphate(4-) <-> D-glyceraldehyde 3-phosphate + glycerone phosphate  (intracellular)
   Genes: Pogu_2343

2. 2-deoxy-D-ribose-5-phosphate acetaldehyde-lyase (D-glyceraldehyde-3-phosphate-forming) (MNXR1794_i), EC 4.1.2.4
   D-glyceraldehyde 3-phosphate + acetaldehyde <-> 2-deoxy-D-ribofuranose 5-phosphate(2-)  (intracellular)
   Genes: Pogu_2152

3. R02750 (MNXR34453_i), EC 2.7.1.15
   H(+) + 2-deoxy-D-ribofuranose 5-phosphate(2-) + ADP <-> ATP + Deoxyribose  (intracellular)
   Genes: Pogu_2411

4. Sedoheptulose-7-phosphate:D-glyceraldehyde-3-phosphate glycolaldehyde transferase (MNXR56324_i), EC 2.2.1.1
   sedoheptulose 7-phosphate(2-) + D-glyceraldehyde 3-phosphate <-> D-xylulose 5-phosphate(2-) + D-ribose 5-phosphate  (intracellular)
   Genes: Pogu_2777 or Pogu_2778

5. ATP:D-ribose-5-phosphate diphosphotransferase (MNXR55861_i), EC 2.7.6.1
   H(+) + AMP + 5-phosphoribosyl diphosphate <-> ATP + D-ribose 5-phosphate  (intracellular)
   Genes: Pogu_0867

6. ATP:D-ribose 5-phosphotransferase (MNXR57089_i), EC 2.7.1.15
   H(+) + ADP + D-ribose 5-phosphate <-> ATP + beta-D-ribose  (intracellular)
   Genes: Pogu_2411

7. D-ribose-5-phosphate aldose-ketose-isomerase (MNXR55894_i), EC 5.3.1.20, 5.3.1.6
   D-ribulose 5-phosphate(2-) <-> D-ribose 5-phosphate  (intracellular)
   Genes: Pogu_2292

8. D-Fructose 6-phosphate:D-glyceraldehyde-3-phosphate glycolaldehyde transferase (MNXR35646_i), EC 2.2.1.1
   D-xylulose 5-phosphate(2-) + D-erythrose 4-phosphate(2-) <-> D-glyceraldehyde 3-phosphate + beta-D-fructofuranose 6-phosphate(2-)  (intracellular)
   Genes: Pogu_2777 or Pogu_2778

9. 2-dehydro-3-deoxy-D-gluconate-6-phosphate D-glyceraldehyde-3-phosphate-lyase (MNXR1488_i), EC 4.1.2.-, 4.1.2.14
   pyruvate + D-glyceraldehyde 3-phosphate <-> 2-dehydro-3-deoxy-6-phosphonato-D-gluconate(3-)  (intracellular)
   Genes: Pogu_0825

10. D-glyceraldehyde 3-phosphate:NADP+ oxidoreductase (MNXR6972_i), EC 1.2.1.9
   H2O + NADP(+) + D-glyceraldehyde 3-phosphate <-> 2 H(+) + 3-phospho-D-glycerate + NADPH  (intracellular)
   Genes: Pogu_0032 or Pogu_0250 or Pogu_1085 or Pogu_2290 or Pogu_2583

11. D-Fructose-1,6-bisphosphate 1-phosphohydrolase (MNXR39683_i), EC 3.1.3.11
   H2O + D-fructofuranose 1,6-bisphosphate(4-) <-> beta-D-fructofuranose 6-phosphate(2-) + phosphate  (intracellular)
   Genes: Pogu_2343

12. alpha-D-Glucose 6-phosphate ketol-isomerase (MNXR35757_i), EC 5.3.1.9
   beta-D-fructofuranose 6-phosphate(2-) <-> alpha-D-glucose 6-phosphate(2-)  (intracellular)
   Genes: Pogu_2757

13. alpha-D-Glucose 6-phosphate ketol-isomerase (MNXR6501_i), EC 5.1.3.15, 5.3.1.9
   alpha-D-glucose 6-phosphate(2-) <-> beta-D-glucose 6-phosphate(2-)  (intracellular)
   Genes: Pogu_2757

14. D-arabino-hex-3-ulose-6-phosphate isomerase (MNXR36673_i), EC 5.3.1.27
   beta-D-fructofuranose 6-phosphate(2-) <-> D-arabino-hex-3-ulose 6-phosphate(2-)  (intracellular)
   Genes: Pogu_1737

15. D-arabino-hex-3-ulose-6-phosphate formaldehyde-lyase (D-ribulose-5-phosphate-forming) (MNXR5933_i), EC 4.1.2.-, 4.1.2.43
   D-ribulose 5-phosphate(2-) + formaldehyde <-> D-arabino-hex-3-ulose 6-phosphate(2-)  (intracellular)
   Genes: Pogu_0300

16. ATP:D-fructose-6-phosphate 1-phosphotransferase (MNXR39694_i), EC 2.7.1.11
   H(+) + D-fructofuranose 1,6-bisphosphate(4-) + ADP <-> ATP + beta-D-fructofuranose 6-phosphate(2-)  (intracellular)
   Genes: Pogu_2343

17. ADP:D-fructose-6-phosphate 1-phosphotransferase (MNXR39702_i), EC 2.7.1.146
   H(+) + AMP + D-fructofuranose 1,6-bisphosphate(4-) <-> ADP + beta-D-fructofuranose 6-phosphate(2-)  (intracellular)
   Genes: Pogu_2343

18. ATP:(R)-glycerate 2-phosphotransferase (MNXR2757_i), EC 2.7.1.165, 2.7.1.31
   H(+) + 2-phospho-D-glycerate + ADP <-> D-glycerate + ATP  (intracellular)
   Genes: Pogu_1888

19. glyceraldehyde ferredoxin oxidoreductase (MNXR18225_i), EC 1.2.7.5
   H(+) + reduced ferredoxin + D-glycerate <-> oxidized ferredoxin + H2O + D-glyceraldehyde  (intracellular)
   Genes: Pogu_0032 or Pogu_0250 or Pogu_1085 or Pogu_2583

20. R08570 (MNXR13035_i), EC 4.1.2.-, 4.1.2.14, 4.1.2.21
   pyruvate + D-glyceraldehyde <-> 2-dehydro-3-deoxy-D-gluconate  (intracellular)
   Genes: Pogu_0825

Genes: Pogu_2343, Pogu_2757, Pogu_2411, Pogu_2152, Pogu_0867, Pogu_2777, Pogu_2778, Pogu_2292, Pogu_0825, Pogu_0032, Pogu_0250, Pogu_1085, Pogu_2583, Pogu_1888, Pogu_0300, Pogu_1737, Pogu_2290